Protein homeostasis > ubiquitin-proteasome system > membrane-associated protein degradation > ER-associated protein degradation (ERAD) > substrate processing > E4 multiubiquitination enzyme (UFD2)
Lolium perenne, MapMan bin assignment (PLAZA 5.0)

Identifier: 19.2.4.2.3.1
Parent bin: Protein homeostasis > ubiquitin-proteasome system > membrane-associated protein degradation > ER-associated protein degradation (ERAD) > substrate processing

Genes assigned to this bin (2):
- V3.Lp_chr3_0G4354
- V3.Lp_chr6_0G11148
